A KEGG organism pathway
Organism: Prochlorococcus sp. MIT 0604 (Prokaryotes > Bacteria > Cyanobacteriota > Prochlorococcus)
Projected from a reference pathway through KEGG orthologs, so not all of it need apply to this organism.

## Reaction sequence 1
Step 1: CO2 + D-Ribulose 1,5-bisphosphate => 3-Phospho-D-glycerate. D-Ribulose 1,5-bisphosphate + CO2 + H2O <=> 2 3-Phospho-D-glycerate (R00024, EC 4.1.1.39). Catalysed by ribulose-bisphosphate carboxylase large chain: EW14_0596; ribulose-bisphosphate carboxylase small chain: EW14_0597.
Step 2: 3-Phospho-D-glycerate => 3-Phospho-D-glyceroyl phosphate. ATP + 3-Phospho-D-glycerate <=> ADP + 3-Phospho-D-glyceroyl phosphate (R01512, EC 2.7.2.3). Catalysed by phosphoglycerate kinase: EW14_0238.
Step 3: 3-Phospho-D-glyceroyl phosphate => D-Glyceraldehyde 3-phosphate. D-Glyceraldehyde 3-phosphate + Orthophosphate + NAD+ <=> 3-Phospho-D-glyceroyl phosphate + NADH + H+ (R01061, EC 1.2.1.59). Catalysed by glyceraldehyde-3-phosphate dehydrogenase (NAD(P)+) (phosphorylating): EW14_0023. Alternatively: D-Glyceraldehyde 3-phosphate + Orthophosphate + NADP+ <=> 3-Phospho-D-glyceroyl phosphate + NADPH + H+ (R01063, EC 1.2.1.59). Catalysed by glyceraldehyde-3-phosphate dehydrogenase (NAD(P)+) (phosphorylating): EW14_0023.
Step 4: D-Glyceraldehyde 3-phosphate <=> Glycerone phosphate (R01015, EC 5.3.1.1). Catalysed by triosephosphate isomerase (TIM): EW14_1074.
Step 5: D-Glyceraldehyde 3-phosphate + Glycerone phosphate => D-Fructose 1,6-bisphosphate. D-Fructose 1,6-bisphosphate <=> Glycerone phosphate + D-Glyceraldehyde 3-phosphate (R01068, EC 4.1.2.13). Catalysed by fructose-bisphosphate aldolase, class I: EW14_0873; fructose-bisphosphate aldolase, class II: EW14_0872.
Step 6: D-Fructose 1,6-bisphosphate => D-Fructose 6-phosphate. D-Fructose 1,6-bisphosphate + H2O <=> D-Fructose 6-phosphate + Orthophosphate (R00762, EC 3.1.3.11). Catalysed by fructose-1,6-bisphosphatase II / sedoheptulose-1,7-bisphosphatase: EW14_0857.
Step 7: D-Fructose 6-phosphate + D-Glyceraldehyde 3-phosphate <=> D-Erythrose 4-phosphate + D-Xylulose 5-phosphate (R01067, EC 2.2.1.1). Catalysed by transketolase: EW14_1968.
Step 8: D-Erythrose 4-phosphate + Glycerone phosphate => Sedoheptulose 1,7-bisphosphate. Sedoheptulose 1,7-bisphosphate <=> Glycerone phosphate + D-Erythrose 4-phosphate (R01829, EC 4.1.2.13). Catalysed by fructose-bisphosphate aldolase, class I: EW14_0873; fructose-bisphosphate aldolase, class II: EW14_0872.
Step 9: From the product of step 7: D-Erythrose 4-phosphate + D-Fructose 6-phosphate => Sedoheptulose 7-phosphate + D-Glyceraldehyde 3-phosphate. Sedoheptulose 7-phosphate + D-Glyceraldehyde 3-phosphate <=> D-Erythrose 4-phosphate + D-Fructose 6-phosphate (R08575, EC 2.2.1.2). Catalysed by transaldolase: EW14_0565.
Step 10: From the product of step 8: Sedoheptulose 1,7-bisphosphate => Sedoheptulose 7-phosphate. Sedoheptulose 1,7-bisphosphate + H2O <=> Sedoheptulose 7-phosphate + Orthophosphate (R01845, EC 3.1.3.11, 3.1.3.37). Catalysed by fructose-1,6-bisphosphatase II / sedoheptulose-1,7-bisphosphatase: EW14_0857.
Step 11: Sedoheptulose 7-phosphate + D-Glyceraldehyde 3-phosphate <=> D-Ribose 5-phosphate + D-Xylulose 5-phosphate (R01641, EC 2.2.1.1). Catalysed by transketolase: EW14_1968.
Step 12: D-Ribose 5-phosphate <=> D-Ribulose 5-phosphate (R01056, EC 5.3.1.6). Catalysed by ribose 5-phosphate isomerase A: EW14_1830.
Step 13: From the product of step 11: D-Xylulose 5-phosphate => D-Ribulose 5-phosphate. D-Ribulose 5-phosphate <=> D-Xylulose 5-phosphate (R01529, EC 5.1.3.1). Catalysed by ribulose-phosphate 3-epimerase: EW14_0856.
Step 14: D-Ribulose 5-phosphate => D-Ribulose 1,5-bisphosphate. ATP + D-Ribulose 5-phosphate <=> ADP + D-Ribulose 1,5-bisphosphate (R01523, EC 2.7.1.19). Catalysed by phosphoribulokinase: EW14_0877.

## Further reactions
- Phosphoenolpyruvate => Oxaloacetate. Orthophosphate + Oxaloacetate <=> H2O + Phosphoenolpyruvate + CO2 (R00345, EC 4.1.1.31). Catalysed by phosphoenolpyruvate carboxylase: EW14_1933.

This pathway is Carbon fixation in photosynthetic organisms - Prochlorococcus sp. MIT 0604.
KEGG pathway prc00710
Class: Metabolism > Energy metabolism

## Modules complete in this genome
- Reductive pentose phosphate cycle (Calvin cycle) (M00165)
